Organism: Sphingobacterium detergens. Proteins placed by automatic annotation (unreviewed entries).

Sub-pathway: D-alanine from L-alanine
Step 1 of 1: alanine racemase (EC 5.1.1.1). Genes: DFQ12_2713 (A0A420B721)
  L-alanine = D-alanine [RHEA:20249]

Pathway: D-alanine biosynthesis (amino-acid biosynthesis) in Sphingobacterium detergens.
